Multi-process regulation > Rop-GTPase regulatory system > ROP GTPase effector activities > GTPase effector (RIC)
Sorghum bicolor, MapMan bin assignment (PLAZA 5.0)

Identifier: 27.4.5.2
Parent bin: Multi-process regulation > Rop-GTPase regulatory system > ROP GTPase effector activities

Genes assigned to this bin (9):
LOC8079786, LOC110431006, LOC8084682, LOC8074677, LOC8059742, LOC8071852, LOC8085005, LOC8066829, LOC8060880
